L-histidine biosynthesis in Gigaspora margarita

Class: Amino-acid biosynthesis. Proteins placed by automatic annotation (unreviewed entries).

Sub-pathway: L-histidine from 5-phospho-alpha-D-ribose 1-diphosphate
Step 1 of 9: ATP phosphoribosyltransferase (EC 2.4.2.17). Genes: F8M41_016150 (A0A8H3ZYY7)
  1-(5-phospho-beta-D-ribosyl)-ATP + diphosphate = 5-phospho-alpha-D-ribose 1-diphosphate + ATP [RHEA:18473]
Step 3 of 9: phosphoribosyl-AMP cyclohydrolase (EC 3.5.4.19); phosphoribosyl-ATP diphosphatase (EC 3.6.1.31); histidinol dehydrogenase (EC 1.1.1.23). Genes: F8M41_016262 (A0A8H3WSY7)
  1-(5-phospho-beta-D-ribosyl)-5'-AMP + H2O = 1-(5-phospho-beta-D-ribosyl)-5-[(5-phospho-beta-D-ribosylamino)methylideneamino]imidazole-4-carboxamide [RHEA:20049]
  1-(5-phospho-beta-D-ribosyl)-ATP + H2O = 1-(5-phospho-beta-D-ribosyl)-5'-AMP + diphosphate + H(+) [RHEA:22828]
  L-histidinol + 2 NAD(+) + H2O = L-histidine + 2 NADH + 3 H(+) [RHEA:20641]
Step 4 of 9: 1-(5-phosphoribosyl)-5-[(5-phosphoribosylamino)methylideneamino]imidazole-4-carboxamide isomerase (EC 5.3.1.16). Genes: F8M41_019851 (A0A8H4AJE5)
  1-(5-phospho-beta-D-ribosyl)-5-[(5-phospho-beta-D-ribosylamino)methylideneamino]imidazole-4-carboxamide = 5-[(5-phospho-1-deoxy-D-ribulos-1-ylimino)methylamino]-1-(5-phospho-beta-D-ribosyl)imidazole-4-carboxamide [RHEA:15469]
Step 5 of 9: imidazole glycerol-phosphate synthase (EC 4.3.2.10); glutaminase (EC 3.5.1.2). Genes: F8M41_011970 (A0A8H3X1Q3)
  5-[(5-phospho-1-deoxy-D-ribulos-1-ylimino)methylamino]-1-(5-phospho-beta-D-ribosyl)imidazole-4-carboxamide + L-glutamine = D-erythro-1-(imidazol-4-yl)glycerol 3-phosphate + 5-amino-1-(5-phospho-beta-D-ribosyl)imidazole-4-carboxamide + L-glutamate + H(+) [RHEA:24793]
  L-glutamine + H2O = L-glutamate + NH4(+) [RHEA:15889]
Step 6 of 9: imidazoleglycerol-phosphate dehydratase (EC 4.2.1.19). Genes: F8M41_003305 (A0A8H4AY29)
  D-erythro-1-(imidazol-4-yl)glycerol 3-phosphate = 3-(imidazol-4-yl)-2-oxopropyl phosphate + H2O [RHEA:11040]
Step 8 of 9: histidinol-phosphatase (EC 3.1.3.15). Genes: F8M41_024875 (A0A8H3XJE0)
  L-histidinol phosphate + H2O = L-histidinol + phosphate [RHEA:14465]
